Organism: Petunia axillaris
Source: MapMan bin assignment (PLAZA 5.0)

Genes assigned to this bin (1):
- Peaxi162Scf00038g00824

MapMan bin: Cellular respiration > oxidative phosphorylation > cytochrome c oxidase complex > accessory assembly components > component COX19
Identifier: 2.4.5.2.7
Parent bin: Cellular respiration > oxidative phosphorylation > cytochrome c oxidase complex > accessory assembly components
